Fatty acid beta-oxidation in Trichodelitschia bisporula

Class: Lipid metabolism. Proteins placed by automatic annotation (unreviewed entries).

Member: enoyl-CoA hydratase 2 (EC 4.2.1.119); (3R)-hydroxyacyl-CoA dehydrogenase (EC 1.1.1.n12). Genes: EJ06DRAFT_534685 (A0A6G1HJ09)
  a (3R)-3-hydroxyacyl-CoA = a (2E)-enoyl-CoA + H2O [RHEA:26526]
  a (3R)-3-hydroxyacyl-CoA + NAD(+) = a 3-oxoacyl-CoA + NADH + H(+) [RHEA:32711]
Other members. Genes: EJ06DRAFT_479174 (A0A6G1HSH2), EJ06DRAFT_579927 (A0A6G1I7T2)
